Organism: Chaetomium globosum CBS 148.51. Proteins placed by automatic annotation (unreviewed entries).

Sub-pathway: (S)-tetrahydrodipicolinate from L-aspartate
Step 2 of 4: aspartate-semialdehyde dehydrogenase (EC 1.2.1.11). Genes: CHGG_06240 (Q2H525)
  L-aspartate 4-semialdehyde + phosphate + NADP(+) = 4-phospho-L-aspartate + NADPH + H(+) [RHEA:24284]

Pathway: L-lysine biosynthesis via DAP pathway (amino-acid biosynthesis) in Chaetomium globosum CBS 148.51.
